EMBL GEMs Altererythrobacter epoxidivorans CGMCC 1 7731: Tyrosine metabolism
Organism: Altererythrobacter epoxidivorans CGMCC 1 7731
4 reactions and 2 genes.
The model file names no subsystems; reactions are grouped by the subsystem or pathway that their identifiers have in BiGG, VMH, KEGG or MetaCyc, so a group may be only a fragment of its pathway.

- 3-(4-Hydroxyphenyl)pyruvate + O2 -> CO2 + Homogentisate in the cytosol. 4 Hydroxyphenylpyruvateoxygen oxidoreductase (EC 1.13.11.27), encoded by WP_061926370.1.
- O2 + Homogentisate -> H+ + 4 Maleylacetoacetate in the cytosol. Homogentisateoxygen 1 2 oxidoreductase  decyclizing (EC 1.13.11.5), no gene assigned.
- 4 Maleylacetoacetate -> 4 Fumarylacetoacetate in the cytosol. Maleylacetoacetate isomerase (EC 5.2.1.2), encoded by WP_061923035.1.
- H2O + 4 Fumarylacetoacetate -> Acetoacetate + Fumarate + H+ in the cytosol. Fumarylacetoacetase (EC 3.7.1.2), no gene assigned.

Genes: WP_061926370.1, WP_061923035.1